# Vang04g17060 targets

Organism: Vigna angularis
Source: PlantRegMap
Method: promoter scan with the factor's binding motif, no further support

Genes with the motif in their promoter (146):
Vang0002ss00500, Vang0002ss00920, Vang0002ss01680, Vang0010ss01560, Vang0017s00430, Vang0021ss00290, Vang0021ss02100, Vang0022ss00090, Vang0022ss01240, Vang0026ss00030, Vang0030ss00040, Vang0032ss00710, Vang0033ss00840, Vang0033ss01130, Vang0041ss00010, Vang0052ss00420, Vang0057ss00420, Vang0057ss01550, Vang0057ss01700, Vang0062ss00750, Vang0070s00150, Vang0070s00390, Vang0070s00500, Vang0071ss00340, Vang0103s00330,
Vang0143s00240, Vang0148s00210, Vang0149s00280, Vang0155s00320, Vang0156s00400, Vang0156s00550, Vang0173s00240, Vang0173s00320, Vang0179s00150, Vang0183s00130, Vang0190s00060, Vang0190s00190, Vang01g00250, Vang01g03940, Vang01g05740, Vang01g07580, Vang01g07950, Vang01g10420, Vang01g10790, Vang01g14500, Vang01g15930, Vang01g16410, Vang0256s00020, Vang0256s00150, Vang0256s00220,
Vang0278s00040, Vang02g01320, Vang02g05770, Vang02g06480, Vang02g06490, Vang02g08680, Vang02g09040, Vang02g13190, Vang02g14550, Vang02g15240, Vang0322s00060, Vang0380s00190, Vang03g11200, Vang03g13860, Vang03g14350, Vang03g15390, Vang0447s00120, Vang04g01300, Vang04g03000, Vang04g03940, Vang04g05500, Vang04g06510, Vang04g07680, Vang04g09040, Vang04g12230,
Vang04g16110, Vang04g16880, Vang04g17860, Vang0509s00050, Vang0522s00090, Vang0549s00060, Vang0552s00060, Vang0570s00100, Vang05g00310, Vang05g00770, Vang05g00800, Vang05g04010, Vang05g05160, Vang05g09590, Vang0607s00020, Vang0607s00050, Vang0623s00130, Vang0697s00010, Vang06g00570, Vang06g00930, Vang06g04940, Vang06g04990, Vang06g05090, Vang06g11220, Vang06g14210,
Vang06g14930, Vang06g15890, Vang06g17400, Vang06g18970, Vang06g21760, Vang06g24470, Vang06g24850, Vang06g24930, Vang06g24980, Vang0744s00010, Vang07g01820, Vang07g02120, Vang07g03350, Vang07g05270, Vang07g06390, Vang0874s00010, Vang08g01490, Vang08g01980, Vang08g02230, Vang08g03470, Vang08g04410, Vang08g04680, Vang0978s00020, Vang09g00170, Vang09g03920,
Vang09g05110, Vang09g05140, Vang09g08200, Vang1037s00010, Vang10g00790, Vang10g00930, Vang10g01900, Vang10g02090, Vang10g05300, Vang10g06510, Vang11g00780, Vang11g02660, Vang11g04810, Vang11g08010, Vang11g10070, Vang11g10100, Vang11g12200, Vang11g13040, Vang11g14020, Vang11g17300, Vang11g17720
